Organism: Avrilella dinanensis. Proteins placed by automatic annotation (unreviewed entries).

Other members. Genes: rocD (CDL10_10630, A0A2M9R7V9)

Pathway: L-proline biosynthesis (amino-acid biosynthesis) in Avrilella dinanensis.
